A KEGG organism pathway
Organism: Crenobacter cavernae (Prokaryotes > Bacteria > Betaproteobacteria > Crenobacter)
Derived from the reference map by orthology, which does not show that the pathway is active here.

[Reactions]
Benzoyl phosphate => Benzoate. Benzoyl phosphate + H2O <=> Benzoate + Orthophosphate (R01421, EC 3.6.1.7). Catalysed by acylphosphatase: DWG20_15140.
Phenol => 4-Hydroxybenzoate. 4-Hydroxybenzoate <=> Phenol + CO2 (R01238, EC 4.1.1.61). Catalysed by flavin prenyltransferase: DWG20_01675.

This pathway is Aminobenzoate degradation - Crenobacter cavernae.
KEGG pathway ccah00627
Class: Metabolism > Xenobiotics biodegradation and metabolism
